Coenzyme A biosynthesis in Aliiroseovarius pelagivivens

Class: Cofactor biosynthesis. Proteins placed by automatic annotation (unreviewed entries).

Sub-pathway: CoA from (R)-pantothenate
Step 1 of 5: pantothenate kinase (EC 2.7.1.33). Genes: coaX (ALP8811_00958, A0A2R8AIT8)
  (R)-pantothenate + ATP = (R)-4'-phosphopantothenate + ADP + H(+) [RHEA:16373]
Step 3 of 5: phosphopantothenoylcysteine decarboxylase (EC 4.1.1.36); phosphopantothenate--cysteine ligase (CTP) (EC 6.3.2.5). Genes: coaBC (ALP8811_00374, A0A2R8AHN6)
  N-[(R)-4-phosphopantothenoyl]-L-cysteine + H(+) = (R)-4'-phosphopantetheine + CO2 [RHEA:16793]
  (R)-4'-phosphopantothenate + L-cysteine + CTP = N-[(R)-4-phosphopantothenoyl]-L-cysteine + CMP + diphosphate + H(+) [RHEA:19397]
Step 4 of 5: pantetheine-phosphate adenylyltransferase (EC 2.7.7.3). Genes: coaD (ALP8811_01833, A0A2R8ALP2)
  (R)-4'-phosphopantetheine + ATP + H(+) = 3'-dephospho-CoA + diphosphate [RHEA:19801]
Step 5 of 5: dephospho-CoA kinase (EC 2.7.1.24). Genes: coaE (ALP8811_02975, A0A2R8ASK7)
  3'-dephospho-CoA + ATP = ADP + CoA + H(+) [RHEA:18245]
